Organism: Cicer arietinum ICC4958
Source: Carietinum_icc4958Cyc enzyme list, placed on PMN pathways by enzyme name (computationally predicted pathway/genome database)

Steps:
1. GTP + 2 hydroxyl radical => 8-oxo-GTP + H2O (spontaneous)
2. 8-oxo-GTP + H2O => H+ + 8-oxo-GMP + diphosphate (EC 3.6.1.55)
   no enzyme is linked to this step in the database
3. dGTP + 2 hydroxyl radical => 8-oxo-dGTP + H2O (spontaneous)
4. 8-oxo-dGTP + H2O => H+ + 8-oxo-dGMP + diphosphate (EC 3.6.1.55)
   enzyme: 8-oxo-dGTP diphosphatase, encoded by Ca_28372, Ca_04051, Ca_09979, Ca_30061, Ca_18475

Genes (5): Ca_28372, Ca_04051, Ca_09979, Ca_30061, Ca_18475

This is the pathway oxidized GTP and dGTP detoxification

Identifier: PWY-6502
Synonyms: oxidized GTP and dGTP detoxification I; oxidized guanosine triphosphate and deoxyguanosine triphosphate detoxification I; 8-oxo-7,8-dihydro-guanosine-triphosphate and 8-oxo-7,8-dihydro-deoxyguanosine-triphosphate I
Pathway class: Metabolic Clusters; 8-oxo-GTP and 8-oxo-dGTP Detoxification
Evidence in the reference record: experimental

Summary (from the reference record of this pathway):
General background Maintenance of genomic and transcriptomic integrity is a vital goal of all organisms. Cells are often subjected to reactive oxygen species (ROS), such as hydroxyl radical, that can arise from due to oxidative stress, ionizing radiation, and certain aspects of normal cellular metabolism. These ROS can modify nucletide bases and cause problems during DNA replication and RNA transcription. This damage can occur on free nucleotides or in the context of DNA or RNA macromolecules. Organisms have evolved several strategies for trying to combat the damage that can be caused by oxidative stress, including this pathway that is involved in eliminating a source of potentially mutagenic nucleotides before they can be used for DNA replication or mRNA transcription. Oxidation of the free GTP and dGTP can occur spontaneously in cells when a hydroxyl radical attacks the C8 position of the purine base guanine [PMID 16863995]. If the 8-oxo-7,8-dihydro-2'-dGTP is incorporated into DNA, it can mispair with a C or an A and lead to G:C ->T:A or A:T -> C:G transversions respectively, although the A:T to C:G transversion seems to be more common in vivo ([PMID 1309939]). Similarly, an 8-oxo-7,8-dihydro-2'-GTP can be incorrectly incorporated opposite an adenosine residue during RNA transcription [PMID 17804481]. To prevent these errors, a Nudix hydrolase acts to remove a pyrophophate group from the oxidized nucelotides, thus, rendering them incompetent for incorporation into DNA or RNA. It is important to note that there is evidence from humans that 8-oxo-7,8-dihydro-2'-dGMP cannot be re-phosphorylated by the guanylate kinase enzyme [PMID 7819228]. Oxidized (d)GTP appears to be a potentially major source of genetic lesions. Both mutant E.coli and eukaryotes show marked increases in DNA and RNA errors when this pathway is blocked. And the errors caused by the failure of this pathway may be linked to cancer and other DNA-damage related diseases [PMID 1309939, 17804481]. About this pathway The ROS-induced steps shown in this pathway occur spontaneously. The subsequent de-toxification of the damaged free nucleotides is carried out by the members of the Nudix family of hydrolases. MutT from E.coli was the first characterized protein shown to have this protective pyrophosphatase activity [PMID 9311918]. Homologs of this protein have been functionally characterized in species as distantly related as humans [PMID 1332067], the yeast S. cerevisiae [PMID 15475388], and Arabidopsis plants [PMID 15878881, 17804481] suggesting that this is a widely conserved pathway for preventing genomic and transcriptomic errors in the presence of ROS. In humans, 8-oxo-dGMP is further degraded to 8-oxo-deoxyguanosine which can exit through the cell membrane, and end up in the urine where it is used as a diagnostic measurement of oxidative stress [PMID 7819228]. It is unclear what downstream steps are used to remove or recycle 8-oxo-GMP or 8-oxo-dGMP in other organisms.
